Organism: Chenopodium quinoa
Source: MapMan bin assignment (MapMan store resource 546)

Genes assigned to this bin (5):
aur62001494-ra, aur62009096-ra, aur62009876-ra, aur62020575-ra, aur62028997-ra

MapMan bin: Amino acid metabolism > aspartate group amino acid biosynthesis > asparagine > omega-amidase
Identifier: 4.2.1.4
Parent bin: Amino acid metabolism > aspartate group amino acid biosynthesis > asparagine
